# T cell receptor signaling pathway - Camelus bactrianus (Bactrian camel)
KEGG pathway cbai04660
Organism: Camelus bactrianus (Bactrian camel) (Eukaryotes > Animals > Mammals > Artiodactyla)
Genes are placed on KEGG's reference pathway by orthology. The organism may not use every step.
Class: Organismal Systems > Immune system

Interactions and regulation (reference wiring, genes placed by orthology):
  PTPRC activates LCK and FYN by dephosphorylation.
  FYN activates LCK and ZAP70 by phosphorylation.
  LCK activates ZAP70 by phosphorylation.
  ZAP70 binds CD247 and DLG1.
  ZAP70 activates MAPK13 group (MAPK13, MAPK14, MAPK12, MAPK11), LAT and LCP2 by phosphorylation.
  CD247 binds FYN (phosphorylation).
  DLG1 binds MAPK13 group.
  MAPK13 group indirectly activates NFATC2/NFATC1/NFATC3.
  NFATC2/NFATC1/NFATC3 induces expression of IL2, IL4, IL5, IL10, IFNG, CSF2, TNF and CDK4.
  LAT binds GRAP2.
  GRAP2 binds LCP2.
  CD4/CD8A/CD8B binds LCK.
  CD3E binds FYN (phosphorylation).
  CBLB inhibits LCK and FYN by ubiquitination.
  CBLB inhibits ZAP70 by ubiquitination.
  NCK1/NCK2 binds LCP2.
  NCK1/NCK2 activates PAK1 group (PAK1, PAK2, PAK3, PAK4, PAK5, PAK6) by phosphorylation.
  GRB2 binds LAT.
  GRB2 activates SOS2/SOS1.
  SOS2/SOS1 activates RASGRP1.
  RASGRP1 activates HRAS/KRAS/NRAS.
  HRAS/KRAS/NRAS acts indirectly on FOS/JUN.
  HRAS/KRAS/NRAS activates RAF1.
  RAF1 activates MAP2K1/MAP2K2 by phosphorylation.
  MAP2K1/MAP2K2 activates MAPK1/MAPK3 by phosphorylation.
  MAPK1/MAPK3 activates FOS/JUN by phosphorylation.
  FOS/JUN induces expression of IL2, IL4, IL5, IL10, IFNG, CSF2, TNF and CDK4.
  ITK/TEC binds LCP2.
  ITK/TEC activates VAV3/VAV2/VAV1 and PLCG1 by phosphorylation.
  VAV3/VAV2/VAV1 binds LCP2.
  VAV3/VAV2/VAV1 activates CDC42/RHOA.
  PLCG1 binds LCP2 and LAT.
  PLCG1 is linked to PRKCQ and RASGRP1 via Diacylglycerol.
  PLCG1 activates D-myo-Inositol 1,4,5-trisphosphate.
  PRKCQ activates MAP3K7.
  PRKCQ activates CARD11 by phosphorylation.
  MAP3K7 activates IKBKB by phosphorylation.
  IKBKB phosphorylates NFKBIB/NFKBIA/NFKBIE.
  NFKBIB/NFKBIA/NFKBIE dissociates from NFKB1/RELA.
  NFKB1/RELA induces expression of IL2, IL4, IL5, IL10, IFNG, CSF2, TNF and CDK4.
  Calcium cation activates PPP3CA/PPP3CC/PPP3CB.
  PPP3CA/PPP3CC/PPP3CB activates NFATC2/NFATC1/NFATC3 by dephosphorylation.
  PTPN6/PTPN11/105071204 [PTPN11] binds PDCD1 and CTLA4.
  PTPN6/PTPN11/105071204 [PTPN11] inhibits ZAP70, CD247 and PIK3CA group (PIK3CA, PIK3CB, PIK3CD, PIK3R1, PIK3R3, PIK3R2) by dephosphorylation.
  PDCD1 activates PPP2CB group (PPP2CB, PPP2CA, PPP2R1A, PPP2R1B, PPP2R2A, PPP2R2B, PPP2R2C, PPP2R3A, PPP2R3B, PPP2R3C, PPP2R5A, PPP2R5B, PPP2R5E, PPP2R5C, PPP2R5D).
  PPP2CB group inhibits AKT2/AKT1/AKT3 by dephosphorylation.
  AKT2/AKT1/AKT3 inhibits GSK3B by phosphorylation.
  AKT2/AKT1/AKT3 activates MAP3K8 by phosphorylation.
  MAP3K8 activates MAP3K14 by phosphorylation.
  MAP3K14 activates the complex of IKBKB + IKBKG + CHUK by phosphorylation.
  GSK3B inhibits NFATC2/NFATC1/NFATC3 by phosphorylation.
  PIK3CA group is linked to AKT2/AKT1/AKT3 via Phosphatidylinositol-3,4,5-trisphosphate.
  PIK3CA group is linked to PDPK1 (relation type not given).
  PDPK1 activates AKT2/AKT1/AKT3 by phosphorylation.
  BCL10 binds MAP3K7.
  The complex of MALT1 + BCL10 + CARD11 activates IKBKG by ubiquitination.
  MAP2K7 activates MAP3K7 and MAPK9/MAPK8/MAPK10 by phosphorylation.
  MAPK9/MAPK8/MAPK10 activates FOS/JUN by phosphorylation.
  ICOS activates CD40LG and PIK3CA group.
  CD28 activates GRB2 and PIK3CA group.

Genes:
  PIK3CA (105063312): LOW QUALITY PROTEIN: phosphatidylinositol 4,5-bisphosphate 3-kinase catalytic subunit alpha isoform [K00922; EC 2.7.1.153]
  PIK3CB (105066839): LOW QUALITY PROTEIN: phosphatidylinositol 4,5-bisphosphate 3-kinase catalytic subunit beta isoform [K00922; EC 2.7.1.153]
  PIK3CD (105071167): LOW QUALITY PROTEIN: phosphatidylinositol 4,5-bisphosphate 3-kinase catalytic subunit delta isoform [K00922; EC 2.7.1.153]
  PLCG1 (105071939): 1-phosphatidylinositol 4,5-bisphosphate phosphodiesterase gamma-1 [K01116; EC 3.1.4.11]
  CDK4 (105062140): cyclin-dependent kinase 4 [K02089; EC 2.7.11.22]
  NFKB1 (105067913): nuclear factor NF-kappa-B p105 subunit isoform X1 [K02580]
  NFKBIB (105062826): NF-kappa-B inhibitor beta [K02581]
  PIK3R1 (105064416): phosphatidylinositol 3-kinase regulatory subunit alpha [K02649]
  PIK3R3 (105065663): phosphatidylinositol 3-kinase regulatory subunit gamma [K02649]
  PIK3R2 (105082679): phosphatidylinositol 3-kinase regulatory subunit beta [K02649]
  HRAS (105069943): GTPase HRas isoform X1 [K02833]
  GSK3B (105081598): glycogen synthase kinase-3 beta isoform X1 [K03083; EC 2.7.11.26]
  SOS2 (105078489): son of sevenless homolog 2 [K03099]
  SOS1 (105078987): son of sevenless homolog 1 [K03099]
  TNF (105074074): tumor necrosis factor [K03156]
  CD40LG (105067053): CD40 ligand [K03161]
  PPP2R1A (105067189): serine/threonine-protein phosphatase 2A 65 kDa regulatory subunit A alpha isoform [K03456]
  PPP2R1B (105080043): serine/threonine-protein phosphatase 2A 65 kDa regulatory subunit A beta isoform [K03456]
  PPP3CA (105067906): serine/threonine-protein phosphatase 2B catalytic subunit alpha isoform [K04348; EC 3.1.3.16]
  PPP3CC (105068979): serine/threonine-protein phosphatase 2B catalytic subunit gamma isoform isoform X1 [K04348; EC 3.1.3.16]
  PPP3CB (105075369): serine/threonine-protein phosphatase 2B catalytic subunit beta isoform isoform X1 [K04348; EC 3.1.3.16]
  RASGRP1 (105076883): RAS guanyl-releasing protein 1 [K04350]
  PPP2R2A (105063763): serine/threonine-protein phosphatase 2A 55 kDa regulatory subunit B alpha isoform isoform X1 [K04354]
  PPP2R2B (105072609): serine/threonine-protein phosphatase 2A 55 kDa regulatory subunit B beta isoform isoform X1 [K04354]
  PPP2R2C (105083253): protein phosphatase 2, regulatory subunit B, gamma [K04354]
  GRB2 (105065653): growth factor receptor-bound protein 2 [K04364]
  RAF1 (105067475): RAF proto-oncogene serine/threonine-protein kinase isoform X1 [K04366; EC 2.7.11.1]
  MAP2K1 (105069422): dual specificity mitogen-activated protein kinase kinase 1 [K04368; EC 2.7.12.2]
  MAP2K2 (105078209): dual specificity mitogen-activated protein kinase kinase 2 [K04369; EC 2.7.12.2]
  MAPK1 (105069349): mitogen-activated protein kinase 1 [K04371; EC 2.7.11.24]
  MAPK3 (105082839): mitogen-activated protein kinase 3 [K04371; EC 2.7.11.24]
  FOS (105075289): proto-oncogene c-Fos [K04379]
  PPP2CB (105067621): serine/threonine-protein phosphatase 2A catalytic subunit beta isoform [K04382; EC 3.1.3.16]
  PPP2CA (105082124): serine/threonine-protein phosphatase 2A catalytic subunit alpha isoform [K04382; EC 3.1.3.16]
  CDC42 (105070875): cell division control protein 42 homolog isoform X1 [K04393]
  PAK1 (105083612): serine/threonine-protein kinase PAK 1 [K04409; EC 2.7.11.1]
  PAK2 (105072383): serine/threonine-protein kinase PAK 2 [K04410; EC 2.7.11.1]
  MAP3K8 (105071706): mitogen-activated protein kinase kinase kinase 8 isoform X1 [K04415; EC 2.7.11.25]
  MAP3K7 (105064109): mitogen-activated protein kinase kinase kinase 7 isoform X1 [K04427; EC 2.7.11.25]
  MAP2K7 (105078286): dual specificity mitogen-activated protein kinase kinase 7 [K04431; EC 2.7.12.2]
  MAPK9 (105062001): mitogen-activated protein kinase 9 isoform X1 [K04440; EC 2.7.11.24]
  MAPK8 (105075609): mitogen-activated protein kinase 8 isoform X1 [K04440; EC 2.7.11.24]
  MAPK10 (105077723): mitogen-activated protein kinase 10 isoform X1 [K04440; EC 2.7.11.24]
  MAPK13 (105064175): mitogen-activated protein kinase 13 [K04441; EC 2.7.11.24]
  MAPK14 (105064176): mitogen-activated protein kinase 14 isoform X1 [K04441; EC 2.7.11.24]
  MAPK12 (105070806): mitogen-activated protein kinase 12 isoform X1 [K04441; EC 2.7.11.24]
  MAPK11 (105070807): mitogen-activated protein kinase 11 [K04441; EC 2.7.11.24]
  NFATC1 (105069046): nuclear factor of activated T-cells, cytoplasmic 1 [K04446]
  JUN (105071674): transcription factor AP-1 [K04448]
  AKT2 (105062855): RAC-beta serine/threonine-protein kinase [K04456; EC 2.7.11.1]
  AKT1 (105079975): RAC-alpha serine/threonine-protein kinase [K04456; EC 2.7.11.1]
  AKT3 (105083596): RAC-gamma serine/threonine-protein kinase [K04456; EC 2.7.11.1]
  MAP3K14 (105072525): mitogen-activated protein kinase kinase kinase 14 [K04466; EC 2.7.11.25]
  CHUK (105081887): inhibitor of nuclear factor kappa-B kinase subunit alpha [K04467; EC 2.7.11.10]
  RHOA (105080261): transforming protein RhoA [K04513]
  IFNG (105081344): interferon gamma [K04687]
  NFKBIA (105079152): NF-kappa-B inhibitor alpha [K04734]
  RELA (105070689): transcription factor p65 [K04735]
  CSF2 (105082096): granulocyte-macrophage colony-stimulating factor [K05427]
  IL5 (105082103): interleukin-5 [K05428]
  IL2 (105067115): interleukin-2 [K05429]
  IL4 (105082107): interleukin-4 [K05430]
  IL10 (105075425): interleukin-10 [K05443]
  PTPN6 (105075198): tyrosine-protein phosphatase non-receptor type 6 [K05697; EC 3.1.3.48]
  FYN (105077134): tyrosine-protein kinase Fyn isoform X1 [K05703; EC 2.7.10.2]
  VAV3 (105061708): guanine nucleotide exchange factor VAV [K05730]
  VAV2 (105068613): guanine nucleotide exchange factor VAV [K05730]
  VAV1 (105078399): guanine nucleotide exchange factor VAV [K05730]
  PAK3 (105075749): serine/threonine-protein kinase PAK 3 [K05733; EC 2.7.11.1]
  PAK4 (105062831): LOW QUALITY PROTEIN: serine/threonine-protein kinase PAK 4 [K05734; EC 2.7.11.1]
  PAK6 (105076891): serine/threonine-protein kinase PAK 6 [K05735; EC 2.7.11.1]
  PAK5 (105082994): serine/threonine-protein kinase PAK 7 isoform X1 [K05736; EC 2.7.11.1]
  LCK (105066766): tyrosine-protein kinase Lck [K05856; EC 2.7.10.2]
  NFKBIE (105083826): NF-kappa-B inhibitor epsilon [K05872]
  PDPK1 (105064838): 3-phosphoinositide-dependent protein kinase 1 [K06276; EC 2.7.11.1]
  CD3D (105067818): T-cell surface glycoprotein CD3 delta chain [K06450]
  CD3E (105067821): T-cell surface glycoprotein CD3 epsilon chain [K06451]
  CD3G (105067817): T-cell surface glycoprotein CD3 gamma chain isoform X1 [K06452]
  CD247 (105068057): T-cell surface glycoprotein CD3 zeta chain isoform X1 [K06453]
  CD4 (105071091): T-cell surface glycoprotein CD4 [K06454]
  CD8A (105072260): LOW QUALITY PROTEIN: T-cell surface glycoprotein CD8 alpha chain [K06458]
  CD8B (105072261): T-cell surface glycoprotein CD8 beta chain [K06459]
  CD28 (105082279): T-cell-specific surface glycoprotein CD28 [K06470]
  PTPRC (105070018): receptor-type tyrosine-protein phosphatase C isoform X1 [K06478; EC 3.1.3.48]
  CTLA4 (105082278): cytotoxic T-lymphocyte protein 4 isoform X1 [K06538]
  ICOS (105082277): inducible T-cell costimulator [K06713]
  PDCD1 (105063518): programmed cell death protein 1 isoform X1 [K06744]
  IKBKB (105071245): inhibitor of nuclear factor kappa-B kinase subunit beta [K07209; EC 2.7.11.10]
  IKBKG (105076053): NF-kappa-B essential modulator [K07210]
  IKBKG (105076396): inhibitor of nuclear factor kappa-B kinase subunit gamma [K07210]
  105071204: tyrosine-protein phosphatase non-receptor type 6-like [K07293; EC 3.1.3.48]
  PTPN11 (105080590): tyrosine-protein phosphatase non-receptor type 11 isoform X1 [K07293; EC 3.1.3.48]
  ZAP70 (105072189): tyrosine-protein kinase ZAP-70 [K07360; EC 2.7.10.2]
  LCP2 (105082694): lymphocyte cytosolic protein 2 [K07361]
  LAT (105082855): linker for activation of T cells family member 1 [K07362]
  ITK (105080927): tyrosine-protein kinase ITK/TSK [K07363; EC 2.7.10.2]
  TEC (105074908): tyrosine-protein kinase Tec [K07364; EC 2.7.10.2]
  NCK1 (105063239): cytoplasmic protein NCK1 isoform X1 [K07365]
  GRAP2 (105073098): GRB2-related adaptor protein 2 [K07366]
  CARD11 (105078075): caspase recruitment domain-containing protein 11 [K07367]
  BCL10 (105075481): B-cell CLL/lymphoma 10 [K07368]
  MALT1 (105073996): mucosa-associated lymphoid tissue lymphoma translocation protein 1 [K07369; EC 3.4.22.-]
  KRAS (105062297): GTPase KRas [K07827]
  NRAS (105079555): GTPase NRas [K07828]
  PPP2R3A (105063244): serine/threonine-protein phosphatase 2A regulatory subunit B'' subunit alpha isoform X1 [K11583]
  PPP2R3B (105071682): serine/threonine-protein phosphatase 2A regulatory subunit B'' subunit beta [K11583]
  PPP2R3C (105079146): serine/threonine-protein phosphatase 2A regulatory subunit B'' subunit gamma [K11583]
  PPP2R5A (105064526): serine/threonine-protein phosphatase 2A 56 kDa regulatory subunit alpha isoform [K11584]
  PPP2R5B (105070655): serine/threonine-protein phosphatase 2A 56 kDa regulatory subunit beta isoform [K11584]
  PPP2R5E (105074656): serine/threonine-protein phosphatase 2A 56 kDa regulatory subunit epsilon isoform [K11584]
  PPP2R5C (105079939): serine/threonine-protein phosphatase 2A 56 kDa regulatory subunit gamma isoform isoform X1 [K11584]
  PPP2R5D (105083790): serine/threonine-protein phosphatase 2A 56 kDa regulatory subunit delta isoform [K11584]
  DLG1 (105072377): disks large homolog 1 [K12076]
  NFATC2 (105071843): nuclear factor of activated T-cells, cytoplasmic 2 [K17332]
  NFATC3 (105074856): nuclear factor of activated T-cells, cytoplasmic 3 [K17333]
  PRKCQ (105074303): protein kinase C theta type [K18052; EC 2.7.11.13]
  NCK2 (105072234): cytoplasmic protein NCK2 [K19862]
  CBLB (105080142): E3 ubiquitin-protein ligase CBL-B isoform X1 [K22517; EC 2.3.2.27]
